Protein homeostasis
Quercus lobata, MapMan bin assignment (PLAZA 5.0)

Identifier: 19
Child terms with annotated genes: Protein homeostasis > protein quality control (167); Protein homeostasis > ubiquitin-proteasome system (785); Protein homeostasis > autophagy (53); Protein homeostasis > proteolysis (549); Protein homeostasis > protein repair (1)

Protein homeostasis > protein quality control (167):
LOC115968031, LOC115956006, QL07p047945, LOC115957681, LOC115988835, QL04p004749, QL08p062338, LOC115955880, QL02p054765, LOC115968746, LOC115960734, LOC115985763, LOC115977680, LOC115993200, QL07p031206, ATERDJ3A, QL07p024952, LOC115955269, QL07p011767, LOC115957458, LOC115959703, QL09p008289, QL10p059290, QL05p073552, LOC115964192,
LOC115963722, LOC115963805, LOC115963686, LOC115955617, QL11p001997, QL10p031268, QL05p075154, LOC115960690, LOC115977277, QL04p003543, LOC115969821, LOC115982947, LOC115981186, LOC115954553, LOC115949692, QL01p042164, MTHSC70-2, LOC115982532, LOC115958032, LOC115968818, LOC115975883, LOC115975483, QL04p026246, ATHSP22.0, LOC115967767,
QL11p001962, LOC115960689, LOC115953759, LOC115981978, LOC115982310, LOC115970904, LOC115989348, AR192, LOC115994603, LOC115989871, LOC115957507, LOC115985745, LOC115995356, LOC115954113, LOC115971696, LOC115951173, QL02p055830, LOC115975940, LOC115987312, LOC115993617, QL08p028619, LOC115989790, LOC115960691, QL05p073792, HSP23.6-MITO,
HSP21, LOC115991733, LOC115984127, LOC115978118, SDF2, LOC115952199, LOC115993703, QL02p055797, LOC115965872, BAG1, LOC115989376, QL07p047610, QL07p016316, LOC115987279, LOC115985772, MNS3, LOC115984372, LOC115991622, LOC115975209, QL93p0073_0728, LOC115965412, LOC115986492, LOC115977859, LOC115985752, LOC115953867,
LOC115980062, CPN60A, LOC115987291, QL02p033314, QL93p0326_0012, LOC115957912, ATERDJ3B, LOC115968617, LOC115993360, QL10p058583, LOC115993014, BAG4, QL08p028622, LOC115978307, LOC115993961, HSP70T-2, LOC115968877, LOC115994408, LOC115987094, LOC115972549, SHD, LOC115968920, QL02p016607, QL08p015836, QL07p016392,
LOC115954870, QL08p062373, QL02p054733, LOC115969427, LOC115991383, LOC115978238, QL02p055814, P58IPK, QL06p037404, QL02p017760, LOC115984351, LOC115987286, LOC115993874, QL06p048741, QL08p031489, QL03p032436, LOC115968868, CR88, LOC115981999, LOC115968546, LOC115957328, LOC115955595, QL08p059902, LOC115989037, LOC115957842,
QL05p030721, QL02p099301, LOC115967783, LOC115969018, LOC115988368, CPHSC70-1, QL05p073729, LOC115969426, QL12p026649, QL08p009880, LOC115969962, QL02p054750, LOC115985781, LOC115962184, LOC115977662, LOC115965701, LOC115971356

Protein homeostasis > ubiquitin-proteasome system (785):
LOC115957422, UBP13, LOC115977017, LOC115988444, QL06p006206, LOC115951175, LOC115967807, LOC115976554, LOC115977391, QL08p010320, LOC115988503, LOC115971240, QL02p103380, LOC115967539, QL06p005776, LOC115985294, LOC115960485, QL07p024325, ECR1, LOC115987770, QL08p003927, QL04p095712, NPH3, LOC115979238, QL01p015951,
KAK, LOC115965976, QL08p018687, QL07p044861, LOC115992013, LOC115970065, LOC115965971, QL04p048090, LOC115991736, LOC115962446, QL06p040688, LOC115964057, LOC115968099, QL09p028311, LOC115995233, LOC115968679, QL10p046424, PBF1, LOC115989532, LOC115976826, ATL43, QL06p047423, QL05p042048, LOC115977769, QL04p024771,
QL10p052667, LOC115975575, LOC115979538, QL04p052291, LOC115954725, LOC115959615, RHC1A, LOC115970390, LOC115958502, ENP, QL11p052236, LOC115974533, LOC115988154, LOC115958368, QL09p007682, QL11p050674, QL09p039271, LOC115972316, QL05p052073, LOC115985295, QL03p073146, LOC115968321, LOC115985280, LOC115995435, LOC115952288,
LOC115985104, QL05p062675, QL03p073969, LOC115953883, LOC115986637, QL05p052843, QL02p090317, LOC115983169, QL12p017564, PIT1, QL01p015963, FBL17, LOC115955334, LOC115959223, QL07p045225, LOC115960859, QL02p060801, LOC115971458, LOC115988889, LOC115983263, LOC115960209, RPT5A, LOC115963929, LOC115955544, LOC115977780,
LOC115974370, LOC115991748, LOC115991621, LOC115994100, QL11p051870, LOC115980110, UBP27, QL02p052021, HUB2, LOC115963897, LOC115964125, ARI7, QL08p056606, QL08p030433, QL11p053745, QL11p019123, QL04p036302, QL07p013622, QL10p007555, QL05p073969, QL09p036189, LOC115957577, LOC115975569, LOC115952899, LOC115983319,
LOC115960110, QL05p055614, LOC115972965, QL08p056627, QL02p070694, QL09p028332, UBC10, LOC115976306, LOC115977532, QL04p014874, LOC115953321, LOC115954207, QL12p005934, LOC115972445, LOC115976225, LOC115975269, LOC115994848, LOC115984146, LOC115976973, QL05p069442, QL03p074004, LOC115963678, LOC115975572, LOC115978692, ATL2,
QL07p028338, LOC115975816, QL01p025894, LOC115960643, QL11p042300, QL04p048317, QL10p005808, QL09p039216, LOC115963793, QL11p021626, QL09p022606, LOC115974104, LOC115968963, QL01p000714, QL05p001120, QL08p061356, SPA2, LOC115957338, LOC115963896, LOC115982789, QL04p048190, LOC115971145, LOC115983396, EMB2719, QL04p091152,
QL05p070020, HWS, LOC115980789, LOC115977348, QL05p069565, LOC115987148, LOC115987883, LOC115994365, LOC115953308, LOC115975341, LOC115988939, QL03p053036, QL02p077144, QL01p032731, DA1, QL08p016665, LOC115976175, LOC115966655, QL11p050733, LOC115950612, LOC115952316, LOC115994430, QL09p034417, LOC115986626, LOC115959783,
LOC115989804, QL10p050755, QL12p030631, BPM1, LOC115988007, QL09p034439, LOC115963996, LOC115989083, LOC115957860, QL07p018035, LOC115992073, LOC115960497, QL01p037023, QL11p045818, QL08p054747, QL11p039592, LOC115982378, QL08p007267, QL07p027131, QL11p044009, QL11p051876, QL05p018068, LOC115987804, LOC115957280, LOC115989115,
QL04p019179, LOC115962080, LOC115962311, LOC115952992, LOC115983818, QL03p065415, QL05p015273, LOC115981718, QL09p034368, LOC115950295, LOC115967284, QL03p045866, LOC115994841, LOC115983206, PUB17, LOC115975359, LOC115967901, QL04p048271, QL12p031324, QL04p061204, QL03p074523, LOC115979502, LOC115962296, LOC115986585, QL06p017006,
LOC115987175, LOC115968830, PAD2, QL08p046141, QL07p009225, QL02p043021, LOC115981596, LOC115975965, LOC115969098, FUS6, QL05p047715, LOC115964102, LOC115979403, QL02p097189, LOC115952962, QL02p046501, QL12p000735, LOC115959436, QL01p053899, QL08p064157, EIF2, QL10p005029, LOC115992417, QL08p021921, LOC115986943,
LOC115987575, LOC115994978, LOC115973892, UBP15, LOC115994965, UPL6, LOC115955855, QL04p067556, QL04p049443, QL01p019379, LOC115952320, QL11p000957, CER9, QL10p001851, QL09p032138, ATL63, LOC115973025, LOC115993749, QL93p0073_0499, UBP22, QL04p045658, LOC115975579, LOC115950667, UBP23, LOC115968201,
LOC115960351, QL11p055598, QL01p007331, LOC115992060, LOC115985297, ASG2, UCH3, LOC115992007, QL07p044908, LOC115952848, QL11p021639, LOC115985111, QL04p074245, LOC115968609, QL04p048364, LOC115983183, LOC115978734, QL08p048301, LOC115981138, QL11p052014, LOC115982664, LOC115967451, LOC115953081, LOC115960358, LOC115951990,
PNG1, UBA1, LOC115978741, LOC115980901, LOC115972235, QL02p029000, QL10p052730, LOC115954998, LOC115965689, QL02p012721, LOC115965480, LOC115988165, RPT3, QL06p022021, LOC115967769, LOC115975291, QL10p026760, QL04p053992, LOC115976855, QL11p021586, LOC115983161, QL06p004200, UBC32, QL05p081906, LOC115988123,
QL09p048914, QL06p008414, QL07p009457, QL08p007224, LOC115977347, LOC115958982, LOC115979554, LOC115967296, LOC115992134, LOC115972132, QL03p071026, LOC115977844, LOC115967076, LOC115974808, LOC115969937, LOC115982804, QL09p007677, LOC115966566, LOC115984354, QL07p030104, LOC115980883, LOC115981239, LOC115969946, QL01p023251, QL11p008649,
LOC115987166, LOC115957563, LOC115991675, QL01p005123, SKIP1, LOC115965834, QL11p053855, QL10p029813, LOC115989415, FBW2, LOC115994523, LOC115991935, QL05p078397, QL09p040375, QL09p028358, QL01p045544, QL04p045359, LOC115994772, QL02p007118, QL09p038258, LOC115954670, LOC115964088, LOC115986817, NHL8, LOC115982914,
QL02p075861, LOC115968117, QL09p024519, QL02p007199, LOC115969753, LOC115994432, LOC115963918, QL09p001255, QL03p027515, QL03p015085, LOC115951305, LOC115980871, LOC115983883, LOC115974137, PRT6, QL08p013153, QL04p034731, LOC115987769, QL08p031047, LOC115957524, LOC115969048, LOC115958956, QL10p007443, LOC115994951, SAE2,
LOC115965587, LOC115971673, QL09p028279, LOC115991243, LOC115965379, LOC115953923, LOC115989692, LOC115987849, LOC115952454, LOC115953486, LOC115955995, QL06p046498, LOC115967764, QL12p004841, LOC115991983, LOC115951347, LOC115995128, FUS5, QL12p032511, LOC115970094, UBP24, ATS9, LOC115976550, LOC115970999, SAUR21,
LOC115953697, LOC115966287, LOC115991903, LOC115974159, LOC115993957, QL07p045315, LOC115993568, LOC115952711, LOC115974262, QL01p030701, LOC115957995, LOC115982006, LOC115995015, LOC115975358, QL03p049374, LOC115963984, LOC115951212, LOC115954523, QL05p082689, QL03p074454, LOC115979484, LOC115952490, LOC115974394, LOC115975585, LOC115951330,
LOC115975096, LOC115987210, QL10p001120, LOC115971976, LOC115979902, LOC115987125, LOC115951296, QL04p096200, SKIP16, LOC115951991, LOC115953292, QL04p037119, LOC115957431, QL05p040991, LOC115978275, QL12p004193, QL03p056432, LOC115960740, QL02p094746, LOC115953341, LOC115975169, LOC115995000, QL08p057473, QL11p053716, LOC115962542,
LOC115977816, QL11p001978, DAR2, LOC115994791, LOC115983662, LOC115965929, UBC30, QL12p027615, LOC115985127, LOC115980698, QL08p023707, QL10p051055, UBP26, QL04p019522, LOC115955827, QL04p048114, COP13, SKP2B, LOC115985362, LOC115975740, LOC115994991, RIN2, QL04p088986, DAL1, QL07p047649,
QL11p041849, QL11p021535, LOC115971008, LOC115956104, LOC115992026, LOC115987796, QL06p034867, QL11p052516, QL03p062628, LOC115986826, QL01p004694, LOC115993007, LOC115952872, QL93p2023_0076, LOC115949663, QL01p019200, LOC115955643, QL07p048704, LOC115971660, QL02p040686, QL04p096187, QL08p023698, UFO, LOC115967238, LOC115989046,
LOC115971764, LOC115967330, LOC115978098, LOC115956328, QL02p091180, QL05p073604, LOC115979299, LOC115955102, LOC115983565, LOC115986063, LOC115987073, QL04p092275, QL06p020371, QL01p024696, QL01p046391, LOC115989534, QL04p024586, LOC115966111, QL11p051861, QL05p031307, LOC115985135, LOC115968496, QL11p051903, QL11p050746, QL04p083606,
LOC115957307, LOC115995397, QL04p067441, LOC115957513, QL04p041010, LOC115960452, OS9, LOC115963681, QL01p000253, LOC115974578, QL06p027155, QL01p022338, QL07p022587, LOC115974780, QL12p024460, LOC115991763, QL09p048906, QL08p017220, QL04p048198, LOC115986949, LOC115992876, LOC115952334, QL07p030908, QL04p019171, LOC115993952,
LOC115959875, LOC115962639, QL11p046472, LOC115954251, UPL7, LOC115952175, LOC115957271, QL07p009479, LOC115950892, QL02p068168, LOC115974205, LOC115952955, LOC115971543, LOC115982395, QL04p070292, LOC115954565, QL11p021559, LOC115979245, LOC115981959, LOC115960361, LOC115954846, QL02p089560, LOC115976755, LOC115960244, QL02p002217,
QL11p021529, LOC115985279, LOC115957741, QL08p041996, LOC115950863, LOC115972079, QL09p009005, LOC115954013, LOC115976354, LOC115955579, LOC115982069, QL93p0107_0112, QL06p008391, QL01p023309, LOC115974547, QL05p054428, QL10p017566, LOC115962158, QL10p065235, SAUL1, QL12p032331, QL05p004009, LOC115983568, LOC115950751, LOC115994338,
QL02p033293, QL04p026273, QL09p009177, UBP5, QL04p044961, LOC115986954, QL05p033830, QL11p042321, QL04p019425, LOC115981574, QL11p021594, PUX1, QL06p044753, LOC115973457, LOC115965710, QL05p069546, LOC115986978, LOC115953934, RPN10, LOC115974274, QL09p039258, QL03p054331, LOC115991596, LOC115957922, LOC115965590,
QL04p014510, LOC115985441, LOC115966238, LOC115992961, LOC115975999, LOC115980121, QL02p031955, LOC115968386, LOC115958330, LOC115994846, LOC115988548, LOC115984366, LOC115976724, COP8, OTLD1, LOC115955654, SKIP4, QL07p043934, LOC115963931, QL08p059173, LOC115965688, MUB6, LOC115977754, QL08p000150, LOC115952479,
LOC115956022, LOC115987789, QL05p015866, LOC115953733, RPN12A, LOC115953383, QL03p061415, CIP8, LOC115968378, QL11p042291, LOC115993569, QL11p050453, QL12p025844, QL04p068155, LOC115960877, LOC115952958, LOC115985126, QL02p093703, LOC115953289, ESD4, UBC22, LOC115969594, QL07p047663, LOC115986892, LOC115994429,
LOC115956419, QL07p013628, QL09p054586, LOC115952613, LOC115952363, LOC115968240, QL93p1865_0015, FBS4, QL10p018806, LOC115968721, QL05p083540, QL09p022536, LOC115953432, PAG1, FUS9, LOC115978800, LOC115995165, QL02p010181, QL12p002130, QL04p087293, QL04p088535, QL08p054623, QL05p000874, LOC115974350, LOC115970389,
DDI1, LOC115953827, LOC115982256, QL02p004178, QL09p028242, SKIP5, QL11p041842, QL11p050323, QL11p021547, QL11p042308, QL10p042386, LOC115967428, QL08p000298, QL09p054597, QL05p074967, QL05p004250, LOC115985130, LOC115975583, QL12p022505, LOC115966032, LOC115989118, LOC115951989, PUB9, QL07p009141, LOC115954316,
LOC115958246, FBP7, LOC115968320, LOC115960360, QL06p040516, QL08p045507, LOC115967421, LOC115992503, LOC115981813, QL04p044939

Protein homeostasis > autophagy (53):
LOC115987209, QL04p075322, ATATG18A, LOC115955775, LOC115963581, NBR1, QL06p013856, LOC115983586, LOC115955652, VPS15, LOC115958133, LOC115968730, LOC115975091, QL04p075308, LOC115993084, QL04p043726, QL05p030518, LOC115981757, QL02p094584, QL12p023119, LOC115958223, LOC115969859, QL06p015938, QL04p075364, LOC115955563,
QL04p038882, LOC115957354, LOC115971459, QL04p053608, APG9, VPS34, LOC115982172, LOC115977295, LOC115991569, QL06p025411, QL93p1872_0023, ATG18C, QL05p046535, ATG10, LOC115979978, LOC115952750, APG5, LOC115989395, ATG13, LOC115971582, QL03p003637, QL08p033000, LOC115995119, QL06p043337, ATG8F,
LOC115955604, QL07p008208, QL05p007703

Protein homeostasis > proteolysis (549):
LOC115977517, CLPP3, LOC115979955, LOC115952974, LOC115969975, QL01p012995, LOC115953451, QL06p004080, QL10p040580, RBL15, QL09p053907, QL04p053303, QL04p049631, QL11p025732, LOC115979130, QL08p060420, QL11p029599, LOC115995348, QL02p093486, LOC115961482, QL12p008827, LOC115986902, QL07p011817, QL93p2008_0028, QL08p053902,
LOC115993563, LOC115973896, QL04p095844, QL05p057250, QL11p029869, QL12p012322, QL02p005901, RBL5, QL05p065137, LOC115970764, ATSTE24, LOC115976442, LOC115969838, QL04p010303, LOC115982607, SERPIN1, LOC115954703, LOC115967714, QL09p026406, LOC115993800, QL07p037965, LOC115978113, LOC115974699, QL02p001601, LOC115993674,
QL10p024891, QL02p093445, LOC115983605, QL07p004529, LOC115991797, QL07p037993, QL02p005538, QL09p031607, QL06p014529, BETA-VPE, LOC115993641, QL01p015521, LOC115992978, LOC115982547, QL09p049747, LOC115953925, QL10p050520, QL10p008858, LOC115953114, QL06p014836, QL01p004168, LOC115991558, QL10p040553, LOC115980326, LOC115987943,
LOC115963519, QL04p033493, QL04p051257, QL12p039198, LOC115991861, LOC115984057, SCPL35, LOC115992398, DEG1, QL08p020461, QL08p050970, LOC115994042, QL04p052352, LOC115974415, QL09p019069, LOC115961436, QL06p033344, ARA12, LOC115992860, LOC115952823, LOC115955664, LOC115955075, QL93p0300_0010, QL03p027402, RBL10,
QL12p010560, LOC115980701, QL12p039195, LOC115955568, LOC115968365, QL93p1999_0046, QL04p088219, LOC115965504, BRS1, LOC115967713, QL09p012968, SBT1.3, LOC115978646, QL08p061911, LOC115957719, LOC115962789, QL10p021433, QL07p025891, QL93p1999_0057, QL10p023733, LOC115968980, QL12p032548, SCPL25, QL01p013125, QL04p053075,
QL05p063054, QL03p064693, LOC115986764, LOC115976174, MMP, LOC115973510, LOC115982234, QL02p018176, LOC115960730, LOC115969752, LOC115953875, QL06p018898, QL09p026270, LOC115955567, LOC115964409, LOC115982537, LOC115974141, QL03p025636, LOC115955498, QL02p037946, LOC115988051, LOC115982985, QL04p052791, QL05p009389, LOC115950552,
QL04p010354, LOC115974428, LOC115995136, QL06p015876, QL01p026787, QL09p044235, LOC115995292, QL04p010420, QL02p005915, LOC115962180, QL06p015901, MAP1C, QL02p080864, LOC115968646, QL06p051580, LOC115950460, LOC115977257, LOC115963936, LOC115968100, QL05p058806, LOC115958469, LOC115962488, LOC115968370, LOC115977441, QL03p013621,
QL01p049494, LOC115969617, QL11p043734, LOC115953653, FTSH4, QL11p045965, UNE17, QL93p0186_0031, LOC115962864, LOC115965950, LOC115971554, QL03p008823, QL09p026294, QL08p051028, LOC115962938, QL06p051774, LOC115959229, QL02p093405, QL02p103485, QL03p012040, LOC115992607, LOC115969450, QL02p066387, LOC115995286, QL08p060229,
QL09p053604, QL09p001043, LOC115954898, LOC115990776, LOC115974033, QL06p051675, MAP1D, LOC115978249, LOC115984033, LOC115987813, LOC115967340, DEG9, QL06p051626, QL10p044345, LOC115960389, LOC115975158, LOC115955569, LOC115985178, QL06p051735, LOC115995041, QL09p026391, LOC115975987, CLPP5, LOC115983627, LOC115955013,
VAR1, LOC115959853, QL06p015871, QL03p011674, ILL6, FTSH11, QL03p004924, QL03p012966, LOC115969011, QL05p009209, LOC115982332, QL09p011646, QL02p025284, LOC115954216, QL09p023982, LOC115954417, LOC115954847, LOC115975722, LOC115987980, PCS1, QL01p011746, LOC115979274, LOC115982108, SPPA, QL03p039934,
QL12p035780, LOC115993657, LOC115974810, QL04p088239, LOC115983992, LOC115968266, LOC115977037, QL06p039368, LOC115986613, LOC115987188, QL05p066405, QL02p037460, LOC115961435, LOC115962177, LOC115970098, QL06p051563, LOC115958994, QL05p062941, QL04p006404, QL02p000576, LOC115988499, QL06p015886, QL02p018408, QL08p054184, QL09p018433,
LOC115968637, LOC115950992, QL08p041514, LOC115980167, LOC115958506, QL11p043596, LOC115964053, LOC115989572, LOC115968958, LOC115960733, QL05p067292, QL02p005939, LOC115972242, LOC115967188, LOC115969282, LOC115977439, LOC115960694, LOC115975802, QL04p040089, QL02p037958, QL05p057244, LOC115953931, LOC115955495, QL07p001756, QL07p011297,
GGT4, QL11p029795, LOC115968249, LOC115964303, LOC115957735, QL04p064749, LOC115960490, LOC115961480, LOC115983891, QL05p066154, LOC115992206, QL04p069757, QL03p049773, QL05p046184, QL04p051498, QL03p061502, LOC115961821, LOC115985436, QL05p069289, LOC115974804, QL02p064832, LOC115960627, LOC115953982, QL02p040919, QL07p037308,
QL01p013031, LOC115957474, QL09p035288, QL03p013013, QL01p000618, LOC115974619, QL06p003994, DEG7, QL01p014677, LOC115960209, QL09p044227, QL01p003675, QL12p028339, QL09p009162, LOC115977030, QL05p069213, QL01p014133, QL08p051863, LOC115984675, LOC115952265, QL02p018372, LOC115978858, QL01p014544, LOC115980715, QL04p064810,
QL06p051484, LOC115987490, QL12p019917, QL10p000886, QL05p071991, GGT1, LOC115980265, FTSH6, QL08p056497, LOC115981707, KOM, LOC115955564, QL09p001687, QL07p011866, QL09p023823, LOC115969145, LOC115970487, LOC115964100, QL11p043716, QL06p014567, LOC115958074, QL05p040675, QL06p050489, QL01p014379, LOC115991022,
CEP1, QL02p001614, LOC115968677, LOC115982174, QL01p001612, QL04p051395, LOC115984967, QL08p041481, LOC115955209, QL12p023782, LOC115994765, QL04p054390, QL06p013140, LOC115961817, QL02p018140, LOC115972253, QL10p026154, QL12p015432, QL93p2008_0005, QL12p009873, LOC115957712, LOC115954969, LOC115981857, SLP2, QL06p027589,
LOC115977516, LOC115993093, LOC115968559, QL04p006412, LOC115953627, LOC115974416, QL06p051422, QL04p010254, QL02p018304, LOC115988010, QL02p018426, QL11p055774, QL04p040145, LOC115973062, RBL3, LOC115990794, LOC115977294, QL06p051557, ASPG1, LOC115976218, CLP2, LOC115980686, LOC115981196, SDD1, LOC115973509,
QL08p009183, LOC115993634, QL01p028167, QL03p004625, LOC115987193, LOC115993752, QL93p1999_0076, QL09p023903, QL08p041376, QL03p020996, LOC115968757, LOC115986288, LOC115977440, LOC115987068, QL04p052540, QL05p047111, LOC115974229, QL10p007909, LOC115972077, LOC115974228, QL10p015940, QL07p037324, LOC115977681, QL09p009150, QL02p012414,
QL04p053765, QL01p014541, QL04p033449, LOC115961820, QL02p007742, LOC115992888, QL08p060495, LOC115987484, LOC115969101, QL04p010336, QL03p021872, QL02p094118, QL05p069211, LOC115969492, QL06p019035, QL11p029759, LOC115988880, DEG8, LOC115952719, QL01p028152, QL06p018857, QL11p045903, DEG15, QL12p039501, QL12p024107,
LOC115964126, LOC115959852, QL11p045949, QL04p010286, QL04p051314, QL03p006819, QL07p011806, QL11p043747, LOC115987410, QL09p049724, QL02p018281, LOC115975157, QL02p098685, QL08p061847, QL06p033335, QL04p051098, QL12p023996, QL04p033484, LOC115950734, LOC115969204, LOC115960155, LOC115965759, QL04p033509, LOC115961483, LOC115974883,
QL03p013575, LOC115985435, LOC115985422, LOC115976505, LOC115961813, QL03p025648, LOC115976189, LOC115974277, QL04p040000, QL01p055654, QL12p022862, LOC115964201, LON2, QL04p069739, LOC115949623, QL06p051780, LOC115974955, QL03p013604, QL06p037353, LOC115974805, LOC115958950, QL11p043724, LOC115980390, LOC115970045, LOC115979360,
QL02p037446, LOC115961485, QL02p000469, LOC115952384, LOC115964406, LOC115960003, LOC115967711, QL06p038341, QL03p039928, LOC115980245, QL01p015467, S1P, LOC115962269, QL01p001873, LOC115995247, LOC115969333, LOC115980922, CYSB, QL01p000637, QL07p048184, QL09p023846, LOC115973064, LOC115952980, QL01p015524

Protein homeostasis > protein repair (1):
QL10p005988
